Organism: Brachypodium distachyon
Source: MapMan bin assignment (PLAZA 5.0)

Genes assigned to this bin (3):
- LOC100844722 (lysine--tRNA ligase)
- LOC100844748 (lysine--tRNA ligase)
- LOC100837408 (lysine--tRNA ligase, chloroplastic/mitochondrial)

MapMan bin: Protein biosynthesis > aminoacyl-tRNA synthetase activities > lysine-tRNA ligase
Identifier: 17.2.13
Parent bin: Protein biosynthesis > aminoacyl-tRNA synthetase activities
